L-methionine biosynthesis via de novo pathway in Charadrius vociferus

Class: Amino-acid biosynthesis. Proteins placed by automatic annotation (unreviewed entries).

Sub-pathway: L-methionine from L-homocysteine (MetH route)
Step 1 of 1: methionine synthase (EC 2.1.1.13). Genes: N301_07647 (A0A0A0B1Q2)
  (6S)-5-methyl-5,6,7,8-tetrahydrofolate + L-homocysteine = (6S)-5,6,7,8-tetrahydrofolate + L-methionine [RHEA:11172]

Not placed at a step:
Other members. Genes: N301_04101 (A0A0A0AFF7)
